Organism: Arabidopsis thaliana

Ligands in cell-cell communication lists:
AT1G54445: listed by PlantPhoneDB; from STRING
AT3G45940: listed by PlantPhoneDB; from STRING
BGAL12 (Beta-galactosidase 12): listed by PlantPhoneDB; from STRING
SERPIN1: listed by PlantPhoneDB; from STRING
XYL1 (Alpha-xylosidase 1): listed by PlantPhoneDB; from STRING

Receptor: AT1G54280